Gut microbiome atlas model msp_1383c: Vitamin B6 metabolism
Organism: unclassified Lachnoclostridium (metagenomic species pangenome msp_1383c)
5 reactions.
The model file names no subsystems; reactions are grouped by the subsystem or pathway that their identifiers have in BiGG, VMH, KEGG or MetaCyc, so a group may be only a fragment of its pathway.

reaction | equation | compartment | EC | gene rule | PMID
rxn00124: ATP:pyridoxal 5'-phosphotransferase | ATP + Pyridoxal => ADP + Pyridoxal phosphate | cytosol | 2.7.1.35 | - | -
rxn03445: O-Phospho-4-hydroxy-L-threonine:2-oxoglutarate aminotransferase | 2-Oxoglutarate + 4-(Phosphonooxy)-threonine <=> L-Glutamate + 2-Oxo-3-hydroxy-4-phosphobutanoate | cytosol | 2.6.1.52 | - | -
rxn03446: O-Phospho-4-hydroxy-L-threonine phospho-lyase (adding water) | H2O + 4-(Phosphonooxy)-threonine => Phosphate + H+ + 4-Hydroxy-L-threonine | cytosol | 4.2.3.1 | - | -
rxn03951: NAD-dependent threonine 4-phosphate dehydrogenase | NAD + 4-(Phosphonooxy)-threonine <=> NADH + H+ + 2-Amino-3-oxo-4-phosphonooxybutyrate | cytosol | 1.1.1.262 | - | -
rxn05116 | H+ + 2-Amino-3-oxo-4-phosphonooxybutyrate => CO2 + 3-Amino-2-oxopropyl phosphate | cytosol | - | - | -